One subsystem of AGORA2 Pantoea sp YR343, a genome-scale metabolic model of Pantoea sp YR343, version 2.01: 18 reactions and 7 genes.
Reactions are grouped by the subsystem they have in other AGORA2 strains.

1. Hydrolysis of L-alanyl-L-aspartate, EC 3.4.11.23
   L-alanyl-L-aspartate + Water <-> L-alanine + L-aspartate  (cytoplasm)
   Genes: PMI39_RS17815 or PMI39_RS12520 or PMI39_RS07110 or PMI39_RS02420 or PMI39_RS19200 or PMI39_RS02825 or PMI39_RS17240 or PMI39_RS02825
   MetaNetX MNXR63966

2. Hydrolysis of L-alanyl-L-glutamine, EC 3.4.11.23
   L-alanyl-L-glutamine + Water <-> L-alanine + L-glutamine  (cytoplasm)
   Genes: PMI39_RS12520 or PMI39_RS17815 or PMI39_RS07110 or PMI39_RS02420 or PMI39_RS19200 or PMI39_RS02825 or PMI39_RS17240 or PMI39_RS02825
   MetaNetX MNXR63967

3. Hydrolysis of L-alanyl-L-glutamate, EC 3.4.11.23
   L-alanyl-L-glutamate + Water <-> L-alanine + L-glutamate  (cytoplasm)
   Genes: PMI39_RS12520 or PMI39_RS17815 or PMI39_RS07110 or PMI39_RS02420 or PMI39_RS19200 or PMI39_RS02825 or PMI39_RS17240 or PMI39_RS02825
   MetaNetX MNXR46338

4. Hydrolysis of L-alanylglycine, EC 3.4.11.23
   L-alanylglycine + Water <-> L-alanine + Glycine  (cytoplasm)
   Genes: PMI39_RS17815 or PMI39_RS12520 or PMI39_RS07110 or PMI39_RS02420 or PMI39_RS19200 or PMI39_RS02825 or PMI39_RS17240 or PMI39_RS02825
   MetaNetX MNXR63968

5. Hydrolysis of L-alanyl-L-histidine, EC 3.4.11.23
   L-alanyl-L-histidine + Water <-> L-alanine + L-histidine  (cytoplasm)
   Genes: PMI39_RS17815 or PMI39_RS12520 or PMI39_RS07110 or PMI39_RS02420 or PMI39_RS19200 or PMI39_RS02825 or PMI39_RS17240 or PMI39_RS02825
   MetaNetX MNXR63969

6. Hydrolysis of L-alanyl-L-leucine, EC 3.4.11.23
   L-alanyl-L-leucine + Water <-> L-alanine + L-leucine  (cytoplasm)
   Genes: PMI39_RS12520 or PMI39_RS17815 or PMI39_RS07110 or PMI39_RS02420 or PMI39_RS19200 or PMI39_RS02825 or PMI39_RS17240 or PMI39_RS02825
   MetaNetX MNXR14387

7. Hydrolysis of L-alanyl-L-threonine, EC 3.4.11.23
   L-alanyl-L-threonine + Water <-> L-alanine + L-threonine  (cytoplasm)
   Genes: PMI39_RS12520 or PMI39_RS17815 or PMI39_RS07110 or PMI39_RS02420 or PMI39_RS19200 or PMI39_RS02825 or PMI39_RS17240 or PMI39_RS02825
   MetaNetX MNXR80879

8. Hydrolysis of L-methionyl-L-alanine, EC 3.4.11.23
   Water + L-methionyl-L-alanine <-> L-alanine + L-methionine  (cytoplasm)
   Genes: PMI39_RS12520 or PMI39_RS17815 or PMI39_RS07110 or PMI39_RS02420 or PMI39_RS19200 or PMI39_RS02825 or PMI39_RS17240 or PMI39_RS02825
   MetaNetX MNXR80876

9. Hydrolysis of Glycyl-L-methionine, EC 3.4.11.23
   Glycyl-L-methionine + Water <-> Glycine + L-methionine  (cytoplasm)
   Genes: PMI39_RS12520 or PMI39_RS17815 or PMI39_RS07110 or PMI39_RS02420 or PMI39_RS19200 or PMI39_RS02825 or PMI39_RS17240 or PMI39_RS02825
   MetaNetX MNXR63965

10. Hydrolysis of Glycyl-L-asparagine, EC 3.4.11.23
   Glycyl-L-asparagine + Water <-> L-asparagine + Glycine  (cytoplasm)
   Genes: PMI39_RS12520 or PMI39_RS17815 or PMI39_RS07110 or PMI39_RS02420 or PMI39_RS19200 or PMI39_RS02825 or PMI39_RS17240 or PMI39_RS02825
   MetaNetX MNXR63971

11. Hydrolysis of Glycyl-L-aspartate, EC 3.4.11.23
   Glycyl-L-aspartate + Water <-> L-aspartate + Glycine  (cytoplasm)
   Genes: PMI39_RS17815 or PMI39_RS12520 or PMI39_RS07110 or PMI39_RS02420 or PMI39_RS19200 or PMI39_RS02825 or PMI39_RS17240 or PMI39_RS02825
   MetaNetX MNXR63975

12. Hydrolysis of Glycyl-L-glutamine, EC 3.4.11.23
   Glycyl-L-glutamine + Water <-> L-glutamine + Glycine  (cytoplasm)
   Genes: PMI39_RS12520 or PMI39_RS17815 or PMI39_RS07110 or PMI39_RS02420 or PMI39_RS19200 or PMI39_RS02825 or PMI39_RS17240 or PMI39_RS02825
   MetaNetX MNXR63972

13. Hydrolysis of Glycyl-L-glutamate, EC 3.4.11.23
   Glycyl-L-glutamate + Water <-> L-glutamate + Glycine  (cytoplasm)
   Genes: PMI39_RS17815 or PMI39_RS12520 or PMI39_RS07110 or PMI39_RS02420 or PMI39_RS19200 or PMI39_RS02825 or PMI39_RS17240 or PMI39_RS02825
   MetaNetX MNXR63973

14. Hydrolysis of Glycylleucine, EC 3.4.11.2
   Glycylleucine + Water <-> Glycine + L-leucine  (cytoplasm)
   Genes: PMI39_RS17815 or PMI39_RS12520 or PMI39_RS07110 or PMI39_RS02420 or PMI39_RS19200 or PMI39_RS02825 or PMI39_RS17240 or PMI39_RS02825
   MetaNetX MNXR100349

15. Hydrolysis of Glycylphenylalanine, EC 3.4.11.2
   Glycylphenylalanine + Water <-> Glycine + L-phenylalanine  (cytoplasm)
   Genes: PMI39_RS12520 or PMI39_RS17815 or PMI39_RS07110 or PMI39_RS02420 or PMI39_RS19200 or PMI39_RS02825 or PMI39_RS17240 or PMI39_RS02825
   MetaNetX MNXR100357

16. Hydrolysis of Prolylglycine, EC 3.4.13.18
   Glycylproline + Water <-> Glycine + L-proline  (cytoplasm)
   Genes: PMI39_RS17815 or PMI39_RS12520 or PMI39_RS07110 or PMI39_RS02420 or PMI39_RS19200 or PMI39_RS02825 or PMI39_RS17240 or PMI39_RS02825
   MetaNetX MNXR100360

17. Hydrolysis of Glycyl-L-tyrosine, EC 3.4.11.23
   Glycyl-L-tyrosine + Water <-> Glycine + L-tyrosine  (cytoplasm)
   Genes: PMI39_RS17815 or PMI39_RS12520 or PMI39_RS07110 or PMI39_RS02420 or PMI39_RS19200 or PMI39_RS02825 or PMI39_RS17240 or PMI39_RS02825
   MetaNetX MNXR29607

18. Gly-Cys aminopeptidase
   Gly-Cys + Water -> L-cysteine + Glycine  (cytoplasm)
   Genes: PMI39_RS17815 or PMI39_RS12520 or PMI39_RS07110 or PMI39_RS02420 or PMI39_RS19200 or PMI39_RS02825 or PMI39_RS17240 or PMI39_RS02825
   MetaNetX MNXR29604

Genes: PMI39_RS17815, PMI39_RS12520, PMI39_RS07110, PMI39_RS02420, PMI39_RS19200, PMI39_RS02825, PMI39_RS17240

Subsystem: Peptide metabolism